Peptidoglycan biosynthesis in Stutzerimonas zhaodongensis

Class: Cell wall biogenesis. Proteins placed by automatic annotation (unreviewed entries).

Member: D-alanine--D-alanine ligase (EC 6.3.2.4). Genes: ddl (EA797_19695, A0A3M2HE73)
  2 D-alanine + ATP = D-alanyl-D-alanine + ADP + phosphate + H(+) [RHEA:11224]
Member: UDP-N-acetylmuramate dehydrogenase (EC 1.3.1.98). Genes: murB (EA797_10685, A0A3M2HUY6)
  UDP-N-acetyl-alpha-D-muramate + NADP(+) = UDP-N-acetyl-3-O-(1-carboxyvinyl)-alpha-D-glucosamine + NADPH + H(+) [RHEA:12248]
Member: glutamate racemase (EC 5.1.1.3). Genes: murI (EA797_21300, A0A3M2HHV1)
  L-glutamate = D-glutamate [RHEA:12813]
Member: UDP-N-acetylmuramoyl-L-alanine--D-glutamate ligase (EC 6.3.2.9). Genes: murD (EA797_19675, A0A3M2HMA2)
  UDP-N-acetyl-alpha-D-muramoyl-L-alanine + D-glutamate + ATP = UDP-N-acetyl-alpha-D-muramoyl-L-alanyl-D-glutamate + ADP + phosphate + H(+) [RHEA:16429]
Member: UDP-N-acetylglucosamine 1-carboxyvinyltransferase (EC 2.5.1.7). Genes: murA (EA797_19490, A0A3M2HGB3)
  phosphoenolpyruvate + UDP-N-acetyl-alpha-D-glucosamine = UDP-N-acetyl-3-O-(1-carboxyvinyl)-alpha-D-glucosamine + phosphate [RHEA:18681]
Member: UDP-N-acetylmuramate--L-alanine ligase (EC 6.3.2.8). Genes: murC (EA797_19690, A0A3M2HI17)
  UDP-N-acetyl-alpha-D-muramate + L-alanine + ATP = UDP-N-acetyl-alpha-D-muramoyl-L-alanine + ADP + phosphate + H(+) [RHEA:23372]
Member: UDP-N-acetylmuramoyl-L-alanyl-D-glutamate--2,6-diaminopimelate ligase (EC 6.3.2.13). Genes: murE (EA797_19660, A0A3M2HKY7)
  UDP-N-acetyl-alpha-D-muramoyl-L-alanyl-D-glutamate + meso-2,6-diaminopimelate + ATP = UDP-N-acetyl-alpha-D-muramoyl-L-alanyl-gamma-D-glutamyl-meso-2,6-diaminopimelate + ADP + phosphate + H(+) [RHEA:23676]
Member: peptidoglycan glycosyltransferase (EC 2.4.99.28). Genes: ftsW (EA797_19680, A0A3M2HJM0), mrcB (EA797_19835, A0A3M2HKF8), EA797_16090 (A0A3M2HLM6), rodA (EA797_02765, A0A3M2HPP5), mtgA (EA797_01675, A0A3M2HT92)
  [GlcNAc-(1->4)-Mur2Ac(oyl-L-Ala-gamma-D-Glu-L-Lys-D-Ala-D-Ala)](n)-di-trans,octa-cis-undecaprenyl diphosphate + beta-D-GlcNAc-(1->4)-Mur2Ac(oyl-L-Ala-gamma-D-Glu-L-Lys-D-Ala-D-Ala)-di-trans,octa-cis-undecaprenyl diphosphate = [GlcNAc-(1->4)-Mur2Ac(oyl-L-Ala-gamma-D-Glu-L-Lys-D-Ala-D-Ala)](n+1)-di-trans,octa-cis-undecaprenyl diphosphate + di-trans,octa-cis-undecaprenyl diphosphate + H(+) [RHEA:23708]
Member: UDP-N-acetylmuramoyl-tripeptide--D-alanyl-D-alanine ligase (EC 6.3.2.10). Genes: murF (EA797_19665, A0A3M2HKC3)
  D-alanyl-D-alanine + UDP-N-acetyl-alpha-D-muramoyl-L-alanyl-gamma-D-glutamyl-meso-2,6-diaminopimelate + ATP = UDP-N-acetyl-alpha-D-muramoyl-L-alanyl-gamma-D-glutamyl-meso-2,6-diaminopimeloyl-D-alanyl-D-alanine + ADP + phosphate + H(+) [RHEA:28374]
Member: phospho-N-acetylmuramoyl-pentapeptide-transferase (EC 2.7.8.13). Genes: mraY (EA797_19670, A0A3M2HEA1)
  UDP-N-acetyl-alpha-D-muramoyl-L-alanyl-gamma-D-glutamyl-meso-2,6-diaminopimeloyl-D-alanyl-D-alanine + di-trans,octa-cis-undecaprenyl phosphate = di-trans,octa-cis-undecaprenyl diphospho-N-acetyl-alpha-D-muramoyl-L-alanyl-D-glutamyl-meso-2,6-diaminopimeloyl-D-alanyl-D-alanine + UMP [RHEA:28386]
Member: undecaprenyldiphospho-muramoylpentapeptide beta-N-acetylglucosaminyltransferase (EC 2.4.1.227). Genes: murG (EA797_19685, A0A3M2HQK7)
  di-trans,octa-cis-undecaprenyl diphospho-N-acetyl-alpha-D-muramoyl-L-alanyl-D-glutamyl-meso-2,6-diaminopimeloyl-D-alanyl-D-alanine + UDP-N-acetyl-alpha-D-glucosamine = di-trans,octa-cis-undecaprenyl diphospho-[N-acetyl-alpha-D-glucosaminyl-(1->4)]-N-acetyl-alpha-D-muramoyl-L-alanyl-D-glutamyl-meso-2,6-diaminopimeloyl-D-alanyl-D-alanine + UDP + H(+) [RHEA:31227]
Other members. Genes: ftsI (EA797_19655, A0A3M2HGE5), EA797_04870 (A0A3M2HQS8), EA797_12220 (A0A3M2HQV6), murJ (EA797_13595, A0A3M2HS77), mrdA (EA797_02760, A0A3M2HVK2), EA797_05850 (A0A3M2HZ83), EA797_02780 (A0A3M2I0K6), EA797_00725 (A0A3M2I3A6)
